Organism: Hyphomonas jannaschiana VP2. Proteins placed by automatic annotation (unreviewed entries).

Sub-pathway: FMN from riboflavin (ATP route)
Step 1 of 1: riboflavin kinase (EC 2.7.1.26); FAD synthase (EC 2.7.7.2). Genes: HJA_11155 (A0A059FC68)
  riboflavin + ATP = FMN + ADP + H(+) [RHEA:14357]
  FMN + ATP + H(+) = FAD + diphosphate [RHEA:17237]

Pathway: FMN biosynthesis (cofactor biosynthesis) in Hyphomonas jannaschiana VP2.
